Pentose and glucuronate interconversion in Secundilactobacillus folii

Class: Carbohydrate metabolism. Proteins placed by automatic annotation (unreviewed entries).

Member: glucuronate isomerase (EC 5.3.1.12). Genes: uxaC (GM612_11755, A0A7X3C3X0), uxaC (GM612_11780, A0A7X3C488)
  D-glucuronate = D-fructuronate [RHEA:13049]
  aldehydo-D-galacturonate = keto-D-tagaturonate [RHEA:27702]
Member: mannonate dehydratase (EC 4.2.1.8). Genes: uxuA (GM612_11820, A0A7X2XYC0)
  D-mannonate = 2-dehydro-3-deoxy-D-gluconate + H2O [RHEA:20097]
